Organism: Marchantia polymorpha
Source: MapMan bin assignment (PLAZA 5.0)

Component PIG-M (1):
Mapoly0079s0001

Stabilizing component PIG-X (1):
Mapoly0088s0063

MapMan bin: Protein modification > lipidation > glycophosphatidylinositol (GPI) anchor addition > GPI pre-assembly > mannosyltransferase-I complex
Identifier: 18.3.4.1.3
Parent bin: Protein modification > lipidation > glycophosphatidylinositol (GPI) anchor addition > GPI pre-assembly
Child terms with annotated genes: Protein modification > lipidation > glycophosphatidylinositol (GPI) anchor addition > GPI pre-assembly > mannosyltransferase-I complex > alpha-1,4-mannosyltransferase component PIG-M (1); Protein modification > lipidation > glycophosphatidylinositol (GPI) anchor addition > GPI pre-assembly > mannosyltransferase-I complex > stabilizing component PIG-X (1)
